A KEGG organism pathway
Organism: Protaetiibacter intestinalis (Prokaryotes > Bacteria > Actinomycetota > Protaetiibacter)
Projected from a reference pathway through KEGG orthologs, so not all of it need apply to this organism.

[Reaction sequence 1 (genes listed for only part of it)]
1. L-Leucine <=> 4-Methyl-2-oxopentanoate. L-Leucine + 2-Oxoglutarate <=> 4-Methyl-2-oxopentanoate + L-Glutamate (R01090, EC 2.6.1.42). Catalysed by branched-chain amino acid aminotransferase: D7I47_01900.
2. 4-Methyl-2-oxopentanoate + Enzyme N6-(lipoyl)lysine => [Dihydrolipoyllysine-residue (2-methylpropanoyl)transferase] S-(3-methylbutanoyl)dihydrolipoyllysine. 4-Methyl-2-oxopentanoate + Thiamin diphosphate <=> 3-Methyl-1-hydroxybutyl-ThPP + CO2 (R07601, EC 1.2.4.4). Catalysed by 2-oxoisovalerate dehydrogenase E1 component subunit alpha: D7I47_05655; 2-oxoisovalerate dehydrogenase E1 component subunit beta: D7I47_05650. Then: 3-Methyl-1-hydroxybutyl-ThPP + Enzyme N6-(lipoyl)lysine <=> [Dihydrolipoyllysine-residue (2-methylpropanoyl)transferase] S-(3-methylbutanoyl)dihydrolipoyllysine + Thiamin diphosphate (R07602, EC 1.2.4.4). Catalysed by 2-oxoisovalerate dehydrogenase E1 component subunit alpha: D7I47_05655; 2-oxoisovalerate dehydrogenase E1 component subunit beta: D7I47_05650.
3. [Dihydrolipoyllysine-residue (2-methylpropanoyl)transferase] S-(3-methylbutanoyl)dihydrolipoyllysine => 3-Methylbutanoyl-CoA + Enzyme N6-(dihydrolipoyl)lysine. 3-Methylbutanoyl-CoA + Enzyme N6-(dihydrolipoyl)lysine <=> CoA + [Dihydrolipoyllysine-residue (2-methylpropanoyl)transferase] S-(3-methylbutanoyl)dihydrolipoyllysine (R04097, EC 2.3.1.168). Catalysed by 2-oxoisovalerate dehydrogenase E2 component (dihydrolipoyl transacylase): D7I47_05645.
4. Enzyme N6-(dihydrolipoyl)lysine => Enzyme N6-(lipoyl)lysine. Enzyme N6-(dihydrolipoyl)lysine + NAD+ <=> Enzyme N6-(lipoyl)lysine + NADH + H+ (R07618, EC 1.8.1.4). Catalysed by dihydrolipoyl dehydrogenase: lpdA (D7I47_13545).
5. From the product of step 3: 3-Methylbutanoyl-CoA => 3-Methylcrotonyl-CoA. 3-Methylbutanoyl-CoA + FAD <=> 3-Methylcrotonyl-CoA + FADH2 (R04095, EC 1.3.8.7). Catalysed by acyl-CoA dehydrogenase: D7I47_08410.
6. 3-Methylcrotonyl-CoA => 3-Methylglutaconyl-CoA. Reaction R04138. No gene is listed for this step.
7. 3-Methylglutaconyl-CoA <=> (S)-3-Hydroxy-3-methylglutaryl-CoA. Reaction R02085. No gene is listed for this step.
8. (S)-3-Hydroxy-3-methylglutaryl-CoA => Acetoacetate. (S)-3-Hydroxy-3-methylglutaryl-CoA <=> Acetyl-CoA + Acetoacetate (R01360, EC 4.1.3.4). Catalysed by hydroxymethylglutaryl-CoA lyase: D7I47_06150.

[Further reactions]
- Propanoyl-CoA => (S)-Methylmalonyl-CoA. ATP + Propanoyl-CoA + HCO3- <=> ADP + Orthophosphate + (S)-Methylmalonyl-CoA (R01859, EC 6.4.1.3). Catalysed by acetyl-CoA/propionyl-CoA/long-chain acyl-CoA carboxylase, biotin carboxylase, biotin carboxyl carrier protein: D7I47_08630; propionyl-CoA/long-chain acyl-CoA carboxylase carboxyl transferase subunit: D7I47_08665.
- 3-Methyl-2-oxobutanoic acid + Thiamin diphosphate => 2-Methyl-1-hydroxypropyl-ThPP. 3-Methyl-2-oxobutanoic acid + Thiamin diphosphate <=> 2-Methyl-1-hydroxypropyl-ThPP + CO2 (R07599, EC 1.2.4.4). Catalysed by 2-oxoisovalerate dehydrogenase E1 component subunit alpha: D7I47_05655; 2-oxoisovalerate dehydrogenase E1 component subunit beta: D7I47_05650.
- 2-Methyl-1-hydroxypropyl-ThPP + Enzyme N6-(lipoyl)lysine <=> [Dihydrolipoyllysine-residue (2-methylpropanoyl)transferase] S-(2-methylpropanoyl)dihydrolipoyllysine + Thiamin diphosphate (R07600, EC 1.2.4.4). Catalysed by 2-oxoisovalerate dehydrogenase E1 component subunit alpha: D7I47_05655; 2-oxoisovalerate dehydrogenase E1 component subunit beta: D7I47_05650.
- (S)-3-Methyl-2-oxopentanoic acid + Thiamin diphosphate => 2-Methyl-1-hydroxybutyl-ThPP. (S)-3-Methyl-2-oxopentanoic acid + Thiamin diphosphate <=> 2-Methyl-1-hydroxybutyl-ThPP + CO2 (R07603, EC 1.2.4.4). Catalysed by 2-oxoisovalerate dehydrogenase E1 component subunit alpha: D7I47_05655; 2-oxoisovalerate dehydrogenase E1 component subunit beta: D7I47_05650.
- Enzyme N6-(lipoyl)lysine + 2-Methyl-1-hydroxybutyl-ThPP => [Dihydrolipoyllysine-residue (2-methylpropanoyl)transferase] S-(2-methylbutanoyl)dihydrolipoyllysine + Thiamin diphosphate. 2-Methyl-1-hydroxybutyl-ThPP + Enzyme N6-(lipoyl)lysine <=> [Dihydrolipoyllysine-residue (2-methylpropanoyl)transferase] S-(2-methylbutanoyl)dihydrolipoyllysine + Thiamin diphosphate (R07604, EC 1.2.4.4). Catalysed by 2-oxoisovalerate dehydrogenase E1 component subunit alpha: D7I47_05655; 2-oxoisovalerate dehydrogenase E1 component subunit beta: D7I47_05650.
- [Dihydrolipoyllysine-residue (2-methylpropanoyl)transferase] S-(2-methylbutanoyl)dihydrolipoyllysine => (S)-2-Methylbutanoyl-CoA + Enzyme N6-(dihydrolipoyl)lysine. (S)-2-Methylbutanoyl-CoA + Enzyme N6-(dihydrolipoyl)lysine <=> CoA + [Dihydrolipoyllysine-residue (2-methylpropanoyl)transferase] S-(2-methylbutanoyl)dihydrolipoyllysine (R03174, EC 2.3.1.168). Catalysed by 2-oxoisovalerate dehydrogenase E2 component (dihydrolipoyl transacylase): D7I47_05645.
- (S)-2-Methylbutanoyl-CoA => 2-Methylbut-2-enoyl-CoA. (S)-2-Methylbutanoyl-CoA + Acceptor <=> 2-Methylbut-2-enoyl-CoA + Reduced acceptor (R03172, EC 1.3.8.7). Catalysed by acyl-CoA dehydrogenase: D7I47_08410.
- 2-Methylacetoacetyl-CoA => Propanoyl-CoA + Acetyl-CoA. Propanoyl-CoA + Acetyl-CoA <=> CoA + 2-Methylacetoacetyl-CoA (R00927, EC 2.3.1.16). Catalysed by acetyl-CoA acyltransferase: D7I47_13420.
- Acetyl-CoA <=> Acetoacetyl-CoA. 2 Acetyl-CoA <=> CoA + Acetoacetyl-CoA (R00238, EC 2.3.1.16, 2.3.1.9). Catalysed by acetyl-CoA C-acetyltransferase: D7I47_07090, D7I47_08435; acetyl-CoA acyltransferase: D7I47_13420.
- [Dihydrolipoyllysine-residue (2-methylpropanoyl)transferase] S-(2-methylpropanoyl)dihydrolipoyllysine => 2-Methylpropanoyl-CoA + Enzyme N6-(dihydrolipoyl)lysine. 2-Methylpropanoyl-CoA + Enzyme N6-(dihydrolipoyl)lysine <=> CoA + [Dihydrolipoyllysine-residue (2-methylpropanoyl)transferase] S-(2-methylpropanoyl)dihydrolipoyllysine (R02662, EC 2.3.1.168). Catalysed by 2-oxoisovalerate dehydrogenase E2 component (dihydrolipoyl transacylase): D7I47_05645.
- 2-Methylpropanoyl-CoA => 2-Methylprop-2-enoyl-CoA. 2-Methylpropanoyl-CoA + Acceptor <=> 2-Methylprop-2-enoyl-CoA + Reduced acceptor (R02661, EC 1.3.8.7). Catalysed by acyl-CoA dehydrogenase: D7I47_08410.
- (S)-3-Hydroxyisobutyrate <=> (S)-Methylmalonate semialdehyde. (S)-3-Hydroxyisobutyrate + NAD+ <=> (S)-Methylmalonate semialdehyde + NADH + H+ (R05066, EC 1.1.1.31). Catalysed by 3-hydroxyisobutyrate dehydrogenase: D7I47_09875, D7I47_11520.
- (S)-Methylmalonate semialdehyde => Methylmalonate. (S)-Methylmalonate semialdehyde + NAD+ + H2O <=> Methylmalonate + NADH + H+ (R03869, EC 1.2.1.3). Catalysed by aldehyde dehydrogenase (NAD+): D7I47_10730, D7I47_11830.
- Acetoacetate <=> Acetoacetyl-CoA. Succinyl-CoA + Acetoacetate <=> Succinate + Acetoacetyl-CoA (R00410, EC 2.8.3.5). Catalysed by 3-oxoacid CoA-transferase subunit A: D7I47_07080; 3-oxoacid CoA-transferase subunit B: D7I47_07085.
- L-Valine <=> 3-Methyl-2-oxobutanoic acid. L-Valine + 2-Oxoglutarate <=> 3-Methyl-2-oxobutanoic acid + L-Glutamate (R01214, EC 2.6.1.42). Catalysed by branched-chain amino acid aminotransferase: D7I47_01900.
- 2-Methyl-3-oxopropanoate => Propanoyl-CoA. 2-Methyl-3-oxopropanoate + CoA + NAD+ <=> Propanoyl-CoA + CO2 + NADH + H+ (R00922, EC 1.2.1.27). Catalysed by malonate-semialdehyde dehydrogenase (acetylating) / methylmalonate-semialdehyde dehydrogenase: D7I47_09465.
- L-Isoleucine <=> (S)-3-Methyl-2-oxopentanoic acid. L-Isoleucine + 2-Oxoglutarate <=> (S)-3-Methyl-2-oxopentanoic acid + L-Glutamate (R02199, EC 2.6.1.42). Catalysed by branched-chain amino acid aminotransferase: D7I47_01900.
- L-3-Aminoisobutanoate <=> (S)-Methylmalonate semialdehyde. L-3-Aminoisobutanoate + 2-Oxoglutarate <=> (S)-Methylmalonate semialdehyde + L-Glutamate (R04188, EC 2.6.1.22). Catalysed by 4-aminobutyrate aminotransferase / (S)-3-amino-2-methylpropionate transaminase / 5-aminovalerate transaminase: gabT (D7I47_11655), gabT (D7I47_11670).

The pathway described above: Valine, leucine and isoleucine degradation - Protaetiibacter intestinalis
KEGG pathway lyd00280
Class: Metabolism > Amino acid metabolism
